L-alanine degradation via transaminase pathway in Pycnonotus jocosus

Class: Amino-acid degradation. Proteins placed by automatic annotation (unreviewed entries).

Sub-pathway: pyruvate from L-alanine
Step 1 of 1: alanine transaminase (EC 2.6.1.2). Genes: Gpt2 (PYCJOC_R04953, A0A7L2PCB8)
  L-alanine + 2-oxoglutarate = pyruvate + L-glutamate [RHEA:19453]
